Polyketide sugar unit biosynthesis in Mycobacterium ulcerans (strain Agy99)
Subsystem of Path2Models BMID000000141880, a genome-scale metabolic model of Mycobacterium ulcerans (strain Agy99). It holds 4 reactions and 6 genes.
The model assigns no subsystems; reactions are grouped by the KEGG pathway of their KEGG reaction, so a group may be only a fragment of its pathway. Arrows are two-way because the pipeline did not curate directions.

- H(+) + dTDP-4-dehydro-6-deoxy-L-mannose(2-) + NADPH ⇌ NADP(+) + dTDP-6-deoxy-beta-L-mannose in the intracellular. dTDP-6-deoxy-L-talose:NADP+ 4-oxidoreductase (EC 1.1.1.133, 1.1.1.134), encoded by MUL_2612. KEGG R02776, R02777.
- dTDP-4-dehydro-6-deoxy-L-mannose(2-) ⇌ dTDP-4-dehydro-6-deoxy-alpha-D-glucose in the intracellular. dTDP-4-dehydro-6-deoxy-D-glucose 3,5-epimerase (EC 5.1.3.13), encoded by MUL_0839 or MetaCyc_GCUY_1026_MONOMER. KEGG R06514.
- H2O + dTDP-4-dehydro-6-deoxy-alpha-D-glucose ⇌ dTDP-alpha-D-glucose in the intracellular. dTDPglucose 4,6-hydro-lyase (EC 4.2.1.46), encoded by MUL_0840 or MetaCyc_GCUY_1027_MONOMER. KEGG R06513.
- H(+) + diphosphate(3-) + dTDP-alpha-D-glucose ⇌ H(+) + dTTP(3-) + alpha-D-glucose 1-phosphate(2-) in the intracellular. dTTP:alpha-D-glucose-1-phosphate thymidylyltransferase (EC 2.7.7.24, 2.7.7.33), encoded by MUL_0568. KEGG R02328.